A KEGG organism pathway
Organism: Paenibacillus polymyxa CR1 (Prokaryotes > Bacteria > Bacilli > Paenibacillus)
Derived from the reference map by orthology, which does not show that the pathway is active here.

## Genes
- X809_38825: preprotein translocase subunit SecY [K03076]
- X809_38995: preprotein translocase subunit SecE [K03073]
- X809_00660: preprotein translocase subunit SecG [K03075]
- X809_35240: hypothetical protein [K03072]
- X809_35265: preprotein translocase subunit YajC [K03210]
- X809_11845: OxaA precursor [K03217]
- X809_42160: membrane protein [K03217]
- secA (X809_39425): preprotein translocase subunit SecA [K03070; EC 7.4.2.8]
- X809_10060: signal recognition particle [K03106; EC 3.6.5.4]
- X809_10045: cell division protein FtsY [K03110]
- X809_06135: translocase [K03116]
- X809_06140: preprotein translocase subunit TatC [K03118]
- X809_03475: signal peptidase I [K03100; EC 3.4.21.89]
- X809_10090: signal peptidase I [K03100; EC 3.4.21.89]
- X809_41070: signal peptidase I [K03100; EC 3.4.21.89]
- X809_32590: signal peptidase II [K03101; EC 3.4.23.36]

The pathway described above: Protein export - Paenibacillus polymyxa CR1
KEGG pathway ppol03060
Class: Genetic Information Processing > Folding, sorting and degradation
